Riboflavin biosynthesis in Colwellia ponticola

Class: Cofactor biosynthesis. Proteins placed by automatic annotation (unreviewed entries).

Sub-pathway: 2-hydroxy-3-oxobutyl phosphate from D-ribulose 5-phosphate
Step 1 of 1: 3,4-dihydroxy-2-butanone-4-phosphate synthase (EC 4.1.99.12). Genes: ribB (FCS21_09895, A0A8H2JL73)
  D-ribulose 5-phosphate = (2S)-2-hydroxy-3-oxobutyl phosphate + formate + H(+) [RHEA:18457]

Sub-pathway: riboflavin from 2-hydroxy-3-oxobutyl phosphate and 5-amino-6-(D-ribitylamino)uracil
Step 1 of 2: 6,7-dimethyl-8-ribityllumazine synthase (EC 2.5.1.78). Genes: ribE (FCS21_10550, A0A8H2PLI4)
  (2S)-2-hydroxy-3-oxobutyl phosphate + 5-amino-6-(D-ribitylamino)uracil = 6,7-dimethyl-8-(1-D-ribityl)lumazine + phosphate + 2 H2O + H(+) [RHEA:26152]

Not placed at a step:
Other members. Genes: ribD (FCS21_09905, A0A8H2JKR6)
